# Valine, leucine and isoleucine degradation - Actinacidiphila glaucinigra
KEGG pathway agla00280
Organism: Actinacidiphila glaucinigra (Prokaryotes > Bacteria > Actinomycetota > Actinacidiphila)
The steps and any description are KEGG's general ones. This genome's genes are matched to them by orthology.
Class: Metabolism > Amino acid metabolism

[Propanoyl-CoA metabolism, propanoyl-CoA => succinyl-CoA (module M00741, complete in this genome)]
1. Propanoyl-CoA => (S)-Methylmalonyl-CoA. ATP + Propanoyl-CoA + HCO3- <=> ADP + Orthophosphate + (S)-Methylmalonyl-CoA (R01859, EC 6.4.1.3). Catalysed by acetyl-CoA/propionyl-CoA/long-chain acyl-CoA carboxylase, biotin carboxylase, biotin carboxyl carrier protein: OIE69_16745; propionyl-CoA/long-chain acyl-CoA carboxylase carboxyl transferase subunit: OIE69_16720; acyl-CoA carboxylase epsilon subunit: OIE69_16725.
2. (S)-Methylmalonyl-CoA <=> (R)-Methylmalonyl-CoA. (R)-Methylmalonyl-CoA <=> (S)-Methylmalonyl-CoA (R02765, EC 5.1.99.1). Catalysed by methylmalonyl-CoA/ethylmalonyl-CoA epimerase: mce (OIE69_14595).
3. (R)-Methylmalonyl-CoA <=> Succinyl-CoA (R00833, EC 5.4.99.2). Catalysed by methylmalonyl-CoA mutase: mutA (OIE69_32865), scpA (OIE69_32870); methylmalonyl-CoA mutase, N-terminal domain: OIE69_16965.

[Leucine degradation, leucine => acetoacetate + acetyl-CoA (module M00036, partly present)]
1. L-Leucine <=> 4-Methyl-2-oxopentanoate. L-Leucine + 2-Oxoglutarate <=> 4-Methyl-2-oxopentanoate + L-Glutamate (R01090, EC 2.6.1.42). Catalysed by branched-chain amino acid aminotransferase: OIE69_14010, OIE69_31885.
2. 4-Methyl-2-oxopentanoate + Enzyme N6-(lipoyl)lysine => [Dihydrolipoyllysine-residue (2-methylpropanoyl)transferase] S-(3-methylbutanoyl)dihydrolipoyllysine. 4-Methyl-2-oxopentanoate + Thiamin diphosphate <=> 3-Methyl-1-hydroxybutyl-ThPP + CO2 (R07601, EC 1.2.4.4). Catalysed by 2-oxoisovalerate dehydrogenase E1 component subunit alpha: pdhA (OIE69_20910), pdhA (OIE69_21000); 2-oxoisovalerate dehydrogenase E1 component subunit beta: OIE69_20915, OIE69_21005; 2-oxoisovalerate dehydrogenase E1 component: OIE69_10025. Then: 3-Methyl-1-hydroxybutyl-ThPP + Enzyme N6-(lipoyl)lysine <=> [Dihydrolipoyllysine-residue (2-methylpropanoyl)transferase] S-(3-methylbutanoyl)dihydrolipoyllysine + Thiamin diphosphate (R07602, EC 1.2.4.4). Catalysed by 2-oxoisovalerate dehydrogenase E1 component subunit alpha: pdhA; 2-oxoisovalerate dehydrogenase E1 component subunit beta: OIE69_20915, OIE69_21005; 2-oxoisovalerate dehydrogenase E1 component: OIE69_10025.
3. [Dihydrolipoyllysine-residue (2-methylpropanoyl)transferase] S-(3-methylbutanoyl)dihydrolipoyllysine => 3-Methylbutanoyl-CoA + Enzyme N6-(dihydrolipoyl)lysine. 3-Methylbutanoyl-CoA + Enzyme N6-(dihydrolipoyl)lysine <=> CoA + [Dihydrolipoyllysine-residue (2-methylpropanoyl)transferase] S-(3-methylbutanoyl)dihydrolipoyllysine (R04097, EC 2.3.1.168). Catalysed by 2-oxoisovalerate dehydrogenase E2 component (dihydrolipoyl transacylase): OIE69_20920, OIE69_21010.
4. Enzyme N6-(dihydrolipoyl)lysine => Enzyme N6-(lipoyl)lysine. Enzyme N6-(dihydrolipoyl)lysine + NAD+ <=> Enzyme N6-(lipoyl)lysine + NADH + H+ (R07618, EC 1.8.1.4). Catalysed by dihydrolipoyl dehydrogenase: lpdA (OIE69_09345), lpdA (OIE69_10015), lpdA (OIE69_28400), lpdA (OIE69_35740).
5. From the product of step 3: 3-Methylbutanoyl-CoA => 3-Methylcrotonyl-CoA. 3-Methylbutanoyl-CoA + FAD <=> 3-Methylcrotonyl-CoA + FADH2 (R04095, EC 1.3.8.7). Catalysed by acyl-CoA dehydrogenase: OIE69_12100, OIE69_26235, OIE69_30910.
6. 3-Methylcrotonyl-CoA => 3-Methylglutaconyl-CoA. ATP + 3-Methylcrotonyl-CoA + HCO3- <=> ADP + Orthophosphate + 3-Methylglutaconyl-CoA (R04138, EC 6.4.1.4). Catalysed by 3-methylcrotonyl-CoA carboxylase alpha subunit: OIE69_25405; 3-methylcrotonyl-CoA carboxylase beta subunit: OIE69_25410.
7. 3-Methylglutaconyl-CoA <=> (S)-3-Hydroxy-3-methylglutaryl-CoA. Reaction R02085. No gene is listed for this step.
8. (S)-3-Hydroxy-3-methylglutaryl-CoA => Acetoacetate. (S)-3-Hydroxy-3-methylglutaryl-CoA <=> Acetyl-CoA + Acetoacetate (R01360, EC 4.1.3.4). Catalysed by hydroxymethylglutaryl-CoA lyase: OIE69_03670, OIE69_25400.

[Further reactions]
  3-Methyl-2-oxobutanoic acid + Thiamin diphosphate => 2-Methyl-1-hydroxypropyl-ThPP. 3-Methyl-2-oxobutanoic acid + Thiamin diphosphate <=> 2-Methyl-1-hydroxypropyl-ThPP + CO2 (R07599, EC 1.2.4.4). Catalysed by 2-oxoisovalerate dehydrogenase E1 component subunit alpha: pdhA; 2-oxoisovalerate dehydrogenase E1 component subunit beta: OIE69_20915, OIE69_21005; 2-oxoisovalerate dehydrogenase E1 component: OIE69_10025.
  2-Methyl-1-hydroxypropyl-ThPP + Enzyme N6-(lipoyl)lysine <=> [Dihydrolipoyllysine-residue (2-methylpropanoyl)transferase] S-(2-methylpropanoyl)dihydrolipoyllysine + Thiamin diphosphate (R07600, EC 1.2.4.4). Catalysed by 2-oxoisovalerate dehydrogenase E1 component subunit alpha: pdhA; 2-oxoisovalerate dehydrogenase E1 component subunit beta: OIE69_20915, OIE69_21005; 2-oxoisovalerate dehydrogenase E1 component: OIE69_10025.
  (S)-3-Methyl-2-oxopentanoic acid + Thiamin diphosphate => 2-Methyl-1-hydroxybutyl-ThPP. (S)-3-Methyl-2-oxopentanoic acid + Thiamin diphosphate <=> 2-Methyl-1-hydroxybutyl-ThPP + CO2 (R07603, EC 1.2.4.4). Catalysed by 2-oxoisovalerate dehydrogenase E1 component subunit alpha: pdhA; 2-oxoisovalerate dehydrogenase E1 component subunit beta: OIE69_20915, OIE69_21005; 2-oxoisovalerate dehydrogenase E1 component: OIE69_10025.
  Enzyme N6-(lipoyl)lysine + 2-Methyl-1-hydroxybutyl-ThPP => [Dihydrolipoyllysine-residue (2-methylpropanoyl)transferase] S-(2-methylbutanoyl)dihydrolipoyllysine + Thiamin diphosphate. 2-Methyl-1-hydroxybutyl-ThPP + Enzyme N6-(lipoyl)lysine <=> [Dihydrolipoyllysine-residue (2-methylpropanoyl)transferase] S-(2-methylbutanoyl)dihydrolipoyllysine + Thiamin diphosphate (R07604, EC 1.2.4.4). Catalysed by 2-oxoisovalerate dehydrogenase E1 component subunit alpha: pdhA; 2-oxoisovalerate dehydrogenase E1 component subunit beta: OIE69_20915, OIE69_21005; 2-oxoisovalerate dehydrogenase E1 component: OIE69_10025.
  [Dihydrolipoyllysine-residue (2-methylpropanoyl)transferase] S-(2-methylbutanoyl)dihydrolipoyllysine => (S)-2-Methylbutanoyl-CoA + Enzyme N6-(dihydrolipoyl)lysine. (S)-2-Methylbutanoyl-CoA + Enzyme N6-(dihydrolipoyl)lysine <=> CoA + [Dihydrolipoyllysine-residue (2-methylpropanoyl)transferase] S-(2-methylbutanoyl)dihydrolipoyllysine (R03174, EC 2.3.1.168). Catalysed by 2-oxoisovalerate dehydrogenase E2 component (dihydrolipoyl transacylase): OIE69_20920, OIE69_21010.
  (S)-2-Methylbutanoyl-CoA => 2-Methylbut-2-enoyl-CoA. (S)-2-Methylbutanoyl-CoA + Acceptor <=> 2-Methylbut-2-enoyl-CoA + Reduced acceptor (R03172, EC 1.3.8.5, 1.3.8.7). Catalysed by acyl-CoA dehydrogenase: OIE69_12100, OIE69_26235, OIE69_30910; short-chain 2-methylacyl-CoA dehydrogenase: OIE69_25395.
  2-Methylbut-2-enoyl-CoA => (2S,3S)-3-Hydroxy-2-methylbutanoyl-CoA. (2S,3S)-3-Hydroxy-2-methylbutanoyl-CoA <=> 2-Methylbut-2-enoyl-CoA + H2O (R04204, EC 4.2.1.17). Catalysed by enoyl-CoA hydratase: OIE69_14335; 3-hydroxyacyl-CoA dehydrogenase / enoyl-CoA hydratase / 3-hydroxybutyryl-CoA epimerase: OIE69_06840.
  (2S,3S)-3-Hydroxy-2-methylbutanoyl-CoA <=> 2-Methylacetoacetyl-CoA. (2S,3S)-3-Hydroxy-2-methylbutanoyl-CoA + NAD+ <=> 2-Methylacetoacetyl-CoA + NADH + H+ (R04203, EC 1.1.1.35). Catalysed by 3-hydroxyacyl-CoA dehydrogenase / enoyl-CoA hydratase / 3-hydroxybutyryl-CoA epimerase: OIE69_06840.
  2-Methylacetoacetyl-CoA => Propanoyl-CoA + Acetyl-CoA. Propanoyl-CoA + Acetyl-CoA <=> CoA + 2-Methylacetoacetyl-CoA (R00927, EC 2.3.1.16). Catalysed by acetyl-CoA acyltransferase: OIE69_11950, OIE69_15325, OIE69_17830, OIE69_27535.
  Acetyl-CoA <=> Acetoacetyl-CoA. 2 Acetyl-CoA <=> CoA + Acetoacetyl-CoA (R00238, EC 2.3.1.16, 2.3.1.9). Catalysed by acetyl-CoA C-acetyltransferase: OIE69_15325, OIE69_27535, OIE69_06845, OIE69_14590, OIE69_24115, OIE69_33095, OIE69_40260; acetyl-CoA acyltransferase: OIE69_11950, OIE69_15325, OIE69_17830, OIE69_27535.
  [Dihydrolipoyllysine-residue (2-methylpropanoyl)transferase] S-(2-methylpropanoyl)dihydrolipoyllysine => 2-Methylpropanoyl-CoA + Enzyme N6-(dihydrolipoyl)lysine. 2-Methylpropanoyl-CoA + Enzyme N6-(dihydrolipoyl)lysine <=> CoA + [Dihydrolipoyllysine-residue (2-methylpropanoyl)transferase] S-(2-methylpropanoyl)dihydrolipoyllysine (R02662, EC 2.3.1.168). Catalysed by 2-oxoisovalerate dehydrogenase E2 component (dihydrolipoyl transacylase): OIE69_20920, OIE69_21010.
  2-Methylpropanoyl-CoA => 2-Methylprop-2-enoyl-CoA. 2-Methylpropanoyl-CoA + Acceptor <=> 2-Methylprop-2-enoyl-CoA + Reduced acceptor (R02661, EC 1.3.8.5, 1.3.8.7). Catalysed by acyl-CoA dehydrogenase: OIE69_12100, OIE69_26235, OIE69_30910; short-chain 2-methylacyl-CoA dehydrogenase: OIE69_25395.
  2-Methylprop-2-enoyl-CoA => (S)-3-Hydroxyisobutyryl-CoA. 2-Methylprop-2-enoyl-CoA + H2O <=> (S)-3-Hydroxyisobutyryl-CoA (R04224, EC 4.2.1.17). Catalysed by enoyl-CoA hydratase: OIE69_14335; 3-hydroxyacyl-CoA dehydrogenase / enoyl-CoA hydratase / 3-hydroxybutyryl-CoA epimerase: OIE69_06840.
  (S)-3-Hydroxyisobutyrate <=> (S)-Methylmalonate semialdehyde. (S)-3-Hydroxyisobutyrate + NAD+ <=> (S)-Methylmalonate semialdehyde + NADH + H+ (R05066, EC 1.1.1.31). Catalysed by 3-hydroxyisobutyrate dehydrogenase: OIE69_27025, OIE69_38990.
  (S)-Methylmalonate semialdehyde => Methylmalonate. (S)-Methylmalonate semialdehyde + NAD+ + H2O <=> Methylmalonate + NADH + H+ (R03869, EC 1.2.1.3). Catalysed by aldehyde dehydrogenase (NAD+): OIE69_01050, OIE69_01460, OIE69_04765, OIE69_16795, OIE69_27570, OIE69_30810, OIE69_37750, OIE69_38640.
  3-Methylcrotonyl-CoA <=> 3-Hydroxyisovaleryl-CoA. 3-Hydroxyisovaleryl-CoA <=> 3-Methylcrotonyl-CoA + H2O (R04137, EC 4.2.1.17). Catalysed by enoyl-CoA hydratase: OIE69_14335; 3-hydroxyacyl-CoA dehydrogenase / enoyl-CoA hydratase / 3-hydroxybutyryl-CoA epimerase: OIE69_06840.
  Acetoacetate <=> Acetoacetyl-CoA. Succinyl-CoA + Acetoacetate <=> Succinate + Acetoacetyl-CoA (R00410, EC 2.8.3.5). Catalysed by 3-oxoacid CoA-transferase subunit B: OIE69_40265.
  Acetoacetate => Acetoacetyl-CoA. ATP + Acetoacetate + CoA <=> AMP + Diphosphate + Acetoacetyl-CoA (R01357, EC 6.2.1.16). Catalysed by acetoacetyl-CoA synthetase: OIE69_33260.
  L-Valine <=> 3-Methyl-2-oxobutanoic acid. L-Valine + 2-Oxoglutarate <=> 3-Methyl-2-oxobutanoic acid + L-Glutamate (R01214, EC 2.6.1.42). Catalysed by branched-chain amino acid aminotransferase: OIE69_14010, OIE69_31885.
  L-Valine <=> 3-Methyl-2-oxobutanoic acid. L-Valine + H2O + NAD+ <=> 3-Methyl-2-oxobutanoic acid + Ammonia + NADH + H+ (R01434, EC 1.4.1.23). Catalysed by valine dehydrogenase (NAD+): OIE69_21890.
  2-Methyl-3-oxopropanoate => Propanoyl-CoA. 2-Methyl-3-oxopropanoate + CoA + NAD+ <=> Propanoyl-CoA + CO2 + NADH + H+ (R00922, EC 1.2.1.27). Catalysed by malonate-semialdehyde dehydrogenase (acetylating) / methylmalonate-semialdehyde dehydrogenase: OIE69_02605, OIE69_13340.
  L-Isoleucine <=> (S)-3-Methyl-2-oxopentanoic acid. L-Isoleucine + 2-Oxoglutarate <=> (S)-3-Methyl-2-oxopentanoic acid + L-Glutamate (R02199, EC 2.6.1.42). Catalysed by branched-chain amino acid aminotransferase: OIE69_14010, OIE69_31885.
  L-3-Aminoisobutanoate <=> (S)-Methylmalonate semialdehyde. L-3-Aminoisobutanoate + 2-Oxoglutarate <=> (S)-Methylmalonate semialdehyde + L-Glutamate (R04188, EC 2.6.1.22). Catalysed by 4-aminobutyrate aminotransferase / (S)-3-amino-2-methylpropionate transaminase / 5-aminovalerate transaminase: gabT (OIE69_13330).

[Other genes on the map]
  OIE69_01345: CoA transferase subunit
  OIE69_07270: CoA transferase subunit
  OIE69_01350: 3-oxoacid CoA-transferase subunit
  OIE69_07265: CoA transferase subunit

[Modules complete in this genome]
  Propanoyl-CoA metabolism, propanoyl-CoA => succinyl-CoA (M00741)
